Coenzyme A biosynthesis in Amycolatopsis cihanbeyliensis

Class: Cofactor biosynthesis. Proteins placed by automatic annotation (unreviewed entries).

Sub-pathway: CoA from (R)-pantothenate
Step 1 of 5: pantothenate kinase (EC 2.7.1.33). Genes: coaA (FB471_3900, A0A542DM03), coaX (FB471_4317, A0A542DN44)
  (R)-pantothenate + ATP = (R)-4'-phosphopantothenate + ADP + H(+) [RHEA:16373]
Step 3 of 5: phosphopantothenoylcysteine decarboxylase (EC 4.1.1.36); phosphopantothenate--cysteine ligase (CTP) (EC 6.3.2.5). Genes: coaBC (FB471_6084, A0A542CSX9)
  N-[(R)-4-phosphopantothenoyl]-L-cysteine + H(+) = (R)-4'-phosphopantetheine + CO2 [RHEA:16793]
  (R)-4'-phosphopantothenate + L-cysteine + CTP = N-[(R)-4-phosphopantothenoyl]-L-cysteine + CMP + diphosphate + H(+) [RHEA:19397]
Step 4 of 5: pantetheine-phosphate adenylyltransferase (EC 2.7.7.3). Genes: coaD (FB471_2098, A0A542DH31)
  (R)-4'-phosphopantetheine + ATP + H(+) = 3'-dephospho-CoA + diphosphate [RHEA:19801]
Step 5 of 5: dephospho-CoA kinase (EC 2.7.1.24). Genes: coaE (FB471_1242, A0A542DES7)
  3'-dephospho-CoA + ATP = ADP + CoA + H(+) [RHEA:18245]
